Organism: Thiohalocapsa PB-PSB1, genome GCA_016745215.1 (Gammaproteobacteria); 20 of 27 orthologous groups of one pathway present.

- FimT, Type IV pilus assembly protein FimT or FimU (COG4970): N838_03535 (QQO57636.1, 174 aa), N838_08070 (QQO53330.1, 184 aa)
- GspD, Type II/type III secretion systems/type IV pilus secretin GspD/PulD/PilQ/YscC/InvG/EscC/HrcC,GspD/ SctC family (COG1450): N838_32790 (QQO57420.1, 718 aa)
- GspE, Type II secretion system/type IV pilus assembly ATPase GspE/PulE/PilB (COG2804): N838_02125 (QQO52362.1, 572 aa), N838_32840 (QQO57428.1, 744 aa)
- GspF, Type II secretion system/type IV pilus membrane platform protein GspF/PulF/PilC (COG1459): N838_02120 (QQO52361.1, 414 aa), N838_32835 (QQO57427.1, 402 aa)
- GspL, Type II secretion system/type IV pilus alignment protein GspL/PulL/PilM (COG4972): N838_29665 (QQO56912.1, 357 aa), N838_32805 (QQO57423.1, 365 aa)
- GspM, Type II secretion system/type IV pilus alignment protein GspM/PulM/PilN (COG3166): N838_29660 (QQO56911.1, 189 aa), N838_32805 (QQO57423.1, 365 aa)
- GspO, Type II secretion system/type IV prepilin peptidase GspO/PulO/PilD (COG1989): N838_02115 (QQO57603.1, 295 aa)
- GspO, Type II secretion system/type IV prepilin peptidase GspO/PulO/PilD (COG2165): N838_32820 (QQO58223.1, 133 aa), N838_32830 (QQO57426.1, 146 aa)
- ComE, Type II secretion system/DNA uptake membrane channel ComE/HofQ (COG4796): N838_29645 (QQO56909.1, 751 aa)
- PulJ, Type II secretion system protein PulJ/XcpW (COG4795): N838_32815 (QQO57424.1, 284 aa)
- PilO, Type II secretion system/type IV pilus alignment protein PilO (COG3167): N838_29655 (QQO56910.1, 201 aa)
- FimV, Type IV pilus assembly protein FimV (COG3170): N838_17640 (QQO54899.1, 1096 aa)
- PilA, Type IV pilus major pilin PilA (COG4969): N838_01450 (QQO52244.1, 147 aa), N838_10085 (QQO53651.1, 168 aa)
- PilE, Type IV pilus minor pilin/pseudopilin PilE (COG4968): N838_03500 (QQO57634.1, 162 aa), N838_26525 (QQO56389.1, 194 aa)
- PilF, Type IV pilus assembly pilotin PilF, contains TPR repeats (COG3063): N838_06190 (QQO53015.1, 898 aa), N838_12110 (QQO53986.1, 213 aa), N838_16210 (QQO54648.1, 571 aa), N838_26305 (QQO56353.1, 929 aa), N838_30260 (QQO57000.1, 247 aa), N838_30315 (QQO57011.1, 934 aa)
- PilT, Type IV pilus retraction ATPase PilT/PilU (COG2805): N838_32955 (QQO57447.1, 345 aa)
- PilV, Type IV pilus minor pilin/pseudopilin PilV (COG4967): N838_03530 (QQO52577.1, 191 aa), N838_26505 (QQO56385.1, 172 aa)
- PilW, Type IV pilus minor pilin/pseudopilin PilW (COG4966): N838_03525 (QQO52576.1, 364 aa), N838_26510 (QQO56386.1, 461 aa)
- PilX, Type IV pilus assembly protein PilX (COG4726): N838_03520 (QQO52575.1, 172 aa), N838_26515 (QQO56387.1, 228 aa)
- PilY1, Type IV pilus tip-associated adhesin PilY1 (COG3419): N838_03510 (QQO52574.1, 1187 aa), N838_26520 (QQO56388.1, 1462 aa)
Not found in this genome: EpsS (COG6003), GspC (COG3031), GspN (COG6001), GspS (COG6002), PilJ (COG6004), PilX2 (COG6006), PilY2 (COG6005)

Pathway or system: Type II secretion/Type IV pili.
